MapMan bin: Vesicle trafficking > post-Golgi trafficking > vesicle tethering > HOPS/CORVET tethering complexes > CORVET-specific component VPS3
Species: Zea mays
Database: MapMan bin assignment (PLAZA 5.0)
Identifier: 22.3.4.9.7
Parent bin: Vesicle trafficking > post-Golgi trafficking > vesicle tethering > HOPS/CORVET tethering complexes

Genes assigned to this bin (1):
- LOC103629298 (uncharacterized LOC103629298)
